L-ascorbate biosynthesis in Streptomyces zagrosensis

Class: Cofactor biosynthesis. Proteins placed by automatic annotation (unreviewed entries).

Other members. Genes: FHS42_004678 (A0A7W9QEK8)
